# Nitrogen metabolism - Solidesulfovibrio magneticus
KEGG pathway dma00910
Organism: Solidesulfovibrio magneticus (Prokaryotes > Bacteria > Thermodesulfobacteriota > Solidesulfovibrio)
The steps and any description are KEGG's general ones. This genome's genes are matched to them by orthology.
Class: Metabolism > Energy metabolism

Reactions:
* Nitrogen => Ammonia. 16 ATP + Nitrogen + 8 Reduced ferredoxin + 8 H+ + 16 H2O <=> 16 Orthophosphate + 16 ADP + 8 Oxidized ferredoxin + 2 Ammonia + Hydrogen (R05185, EC 1.18.6.1). Catalysed by nitrogenase molybdenum-iron protein alpha chain: nifD (DMR_20530); nitrogenase iron protein NifH: nifH (DMR_20560); nitrogenase molybdenum-iron protein beta chain: nifK (DMR_20520).
* Nitrite => Ammonia. Ammonia + 2 H2O + 6 Ferricytochrome c <=> Nitrite + 6 Ferrocytochrome c + 6 H+ (R05712, EC 1.7.2.2). Catalysed by nitrite reductase (cytochrome c-552): nrfA (DMR_06520); cytochrome c nitrite reductase small subunit: nrfH (DMR_06510).
* Ammonia => L-Glutamine. ATP + L-Glutamate + Ammonia <=> ADP + Orthophosphate + L-Glutamine (R00253, EC 6.3.1.2). Catalysed by glutamine synthetase: glnA (DMR_06110), glnN (DMR_10730).
* L-Glutamate <=> Ammonia. L-Glutamate + NAD+ + H2O <=> 2-Oxoglutarate + Ammonia + NADH + H+ (R00243, EC 1.4.1.2). Catalysed by glutamate dehydrogenase: DMR_20420.
* L-Glutamate <=> Ammonia. L-Glutamate + NADP+ + H2O <=> 2-Oxoglutarate + Ammonia + NADPH + H+ (R00248, EC 1.4.1.13). Catalysed by glutamate synthase (NADPH) large chain: DMR_46030; glutamate synthase (NADPH) small chain: DMR_30990, gltD (DMR_34330).
* L-Glutamine => L-Glutamate. 2 L-Glutamate + NADP+ <=> L-Glutamine + 2-Oxoglutarate + NADPH + H+ (R00114, EC 1.4.1.13). Catalysed by glutamate synthase (NADPH) large chain: DMR_46030; glutamate synthase (NADPH) small chain: DMR_30990, gltD.
* CO2 => HCO3-. HCO3- + H+ <=> CO2 + H2O (R10092, EC 4.2.1.1). Catalysed by carbonic anhydrase: DMR_00600, DMR_21200.
* Hydroxylamine => Ammonia. Ammonia + NAD+ + H2O <=> Hydroxylamine + NADH + H+ (R00143, EC 1.7.99.1). Catalysed by hydroxylamine reductase: DMR_35370.
* 2-Nitropropane => Nitrite. Ethylnitronate + Oxygen + Reduced FMN <=> Acetaldehyde + Nitrite + FMN + H2O (R00025, EC 1.13.12.16). Catalysed by nitronate monooxygenase: DMR_27890.

Modules complete in this genome:
* Nitrogen fixation, nitrogen => ammonia (M00175)
